Organism: Scleropages formosus. Proteins placed by automatic annotation (unreviewed entries).

Sub-pathway: N-acetylputrescine from putrescine
Step 1 of 1: diamine N-acetyltransferase (EC 2.3.1.57). Genes: SAT1 (A0A0P7YRN8)
  an alkane-alpha,omega-diamine + acetyl-CoA = an N-acetylalkane-alpha,omega-diamine + CoA + H(+) [RHEA:11116]
  spermidine + acetyl-CoA = N(1)-acetylspermidine + CoA + H(+) [RHEA:28150]
  spermine + acetyl-CoA = N(1)-acetylspermine + CoA + H(+) [RHEA:33099]
Step 1 of 1: diamine N-acetyltransferase (EC 2.3.1.57). Genes: sat1 (A0A0N8JV38), SAT1 (A0A0P7VB83)
  an alkane-alpha,omega-diamine + acetyl-CoA = an N-acetylalkane-alpha,omega-diamine + CoA + H(+) [RHEA:11116]
  spermine + acetyl-CoA = N(1)-acetylspermine + CoA + H(+) [RHEA:33099]
  spermidine + acetyl-CoA = N(1)-acetylspermidine + CoA + H(+) [RHEA:28150]

Pathway: putrescine degradation (amine and polyamine degradation) in Scleropages formosus.
